# Retinol metabolism - Crotalus tigris (Tiger rattlesnake)
KEGG pathway ctig00830
Organism: Crotalus tigris (Tiger rattlesnake) (Eukaryotes > Animals > Reptiles > Squamata)
Derived from the reference map by orthology, which does not show that the pathway is active here.
Class: Metabolism > Metabolism of cofactors and vitamins

Reactions
* Retinal => Retinoate. Retinal + NAD+ + H2O <=> Retinoate + NADH + H+ (R02123, EC 1.2.1.36). Catalysed by retinal dehydrogenase: ALDH1A2 (120306552), ALDH1A3 (120315206), ALDH1A1 (120316237).
* Retinoate => all-trans-Retinoyl-beta-glucuronide. Retinoate + UDP-glucuronate <=> all-trans-Retinoyl-beta-glucuronide + UDP (R02902, EC 2.4.1.17). Catalysed by glucuronosyltransferase: 120319248.
* Retinoate => all-trans-18-Hydroxyretinoic acid. Retinoate + [Reduced NADPH---hemoprotein reductase] + Oxygen <=> all-trans-18-Hydroxyretinoic acid + [Oxidized NADPH---hemoprotein reductase] + H2O (R08390, EC 1.14.14.1, 1.14.14.-). Catalysed by cytochrome P450 family 2 subfamily A: 120316365; cytochrome P450 family 2 subfamily C: 120296915, 120298505, 120298506, 120298507, 120317803; cytochrome P450 family 3 subfamily A: 120315615, 120315616, 120315617, 120315618, 120315772, 120315817; cytochrome P450 family 26 subfamily A: 120304918; cytochrome P450 family 26 subfamily B: 120303944; cytochrome P450 family 26 subfamily C: 120304920; cytochrome P450 family 2 subfamily C8: 120296912, 120296913, 120298508, 120317800, 120317801.
* Retinoate => all-trans-5,6-Epoxyretinoic acid. Retinoate + NADPH + H+ + Oxygen <=> all-trans-5,6-Epoxyretinoic acid + NADP+ + H2O (R08391, EC 1.14.14.1). Catalysed by cytochrome P450 family 2 subfamily A: 120316365; cytochrome P450 family 3 subfamily A: 120315615, 120315616, 120315617, 120315618, 120315772, 120315817.
* Retinoate => all-trans-4-Hydroxyretinoic acid. Retinoate + [Reduced NADPH---hemoprotein reductase] + Oxygen <=> all-trans-4-Hydroxyretinoic acid + [Oxidized NADPH---hemoprotein reductase] + H2O (R08392, EC 1.14.14.1, 1.14.14.-). Catalysed by cytochrome P450 family 2 subfamily A: 120316365; cytochrome P450 family 2 subfamily C: 120296915, 120298505, 120298506, 120298507, 120317803; cytochrome P450 family 2 subfamily W1: 120319311; cytochrome P450 family 3 subfamily A: 120315615, 120315616, 120315617, 120315618, 120315772, 120315817; cytochrome P450 family 26 subfamily A: 120304918; cytochrome P450 family 26 subfamily B: 120303944; cytochrome P450 family 26 subfamily C: 120304920; cytochrome P450 family 2 subfamily C8: 120296912, 120296913, 120298508, 120317800, 120317801.
* Retinal => Retinoate. Retinal + Oxygen + H2O <=> Retinoate + Hydrogen peroxide (R02125, EC 1.2.3.1). Catalysed by aldehyde oxidase: AOX1 (120312632).
* 11-cis-Retinal <=> 11-cis-Retinol. 11-cis-Retinol + NAD+ <=> 11-cis-Retinal + NADH + H+ (R03048, EC 1.1.1.315, 1.1.1.-). Catalysed by 11-cis-retinol dehydrogenase / 3alpha-hydroxysteroid dehydrogenase: RDH5 (120306221); retinol dehydrogenase 10: RDH10 (120302992).
* 11-cis-Retinol => 11-cis-Retinyl palmitate. Palmitoyl-CoA + 11-cis-Retinol <=> CoA + 11-cis-Retinyl palmitate (R08381, EC 2.3.1.76). Catalysed by diacylglycerol O-acyltransferase 1: DGAT1 (120298024).
* 11-cis-Retinol => 11-cis-Retinyl palmitate. Palmitoylphosphatidylcholine + 11-cis-Retinol <=> 11-cis-Retinyl palmitate + 2-Acyl-sn-glycero-3-phosphocholine (R08389, EC 2.3.1.135). Catalysed by phosphatidylcholine-retinol O-acyltransferase: LRAT (120316037).
* 11-cis-Retinal <=> 11-cis-Retinol. 11-cis-Retinol + NADP+ <=> 11-cis-Retinal + NADPH + H+ (R08380, EC 1.1.1.-). Catalysed by retinol dehydrogenase 10: RDH10.
* 9-cis-Retinol <=> 9-cis-Retinal. 9-cis-Retinol + NAD+ <=> 9-cis-Retinal + NADH + H+ (R08382, EC 1.1.1.315). Catalysed by 11-cis-retinol dehydrogenase / 3alpha-hydroxysteroid dehydrogenase: RDH5.
* 9-cis-Retinal => 9-cis-Retinoic acid. 9-cis-Retinal + Oxygen + H2O <=> 9-cis-Retinoic acid + Hydrogen peroxide (R08384, EC 1.2.3.1). Catalysed by aldehyde oxidase: AOX1.
* 9-cis-Retinal => 9-cis-Retinoic acid. 9-cis-Retinal + NAD+ + H2O <=> 9-cis-Retinoic acid + NADH + H+ (R08385, EC 1.2.1.36). Catalysed by retinal dehydrogenase: ALDH1A2, ALDH1A3, ALDH1A1.
* 9-cis-Retinol <=> 9-cis-Retinal. 9-cis-Retinol + NADP+ <=> 9-cis-Retinal + NADPH + H+ (R08383, EC 1.1.1.-). Catalysed by dehydrogenase/reductase SDR family member 4: 120305788; retinol dehydrogenase 12: 120300616.
* Retinol <=> Retinal. Retinol + NAD+ <=> Retinal + NADH + H+ (R02124, EC 1.1.1.1, 1.1.1.105). Catalysed by S-(hydroxymethyl)glutathione dehydrogenase / alcohol dehydrogenase: 120316102; retinol dehydrogenase / 3alpha-hydroxysteroid dehydrogenase: DHRS9 (120318142); 17beta-estradiol 17-dehydrogenase / all-trans-retinol dehydrogenase (NAD+) / 3alpha(17beta)-hydroxysteroid dehydrogenase (NAD+): 120302959; alcohol dehydrogenase 1/7: 120316094, 120316095, 120316099, 120316104; all-trans-retinol dehydrogenase (NAD+): SDR16C5 (120311676); dehydrogenase/reductase SDR family member 7C: DHRS7C (120301200).
* Retinol => Retinyl ester. Acyl-CoA + Retinol <=> CoA + Retinyl ester (R02366, EC 2.3.1.76). Catalysed by diacylglycerol O-acyltransferase 1: DGAT1.
* Retinol <=> Retinyl palmitate. Palmitoyl-CoA + Retinol <=> CoA + Retinyl palmitate (R02367, EC 2.3.1.76). Catalysed by diacylglycerol O-acyltransferase 1: DGAT1.
* Retinol <=> Retinal. Retinol + NADP+ <=> Retinal + NADPH + H+ (R08379, EC 1.1.1.300, 1.1.1.-). Catalysed by short-chain dehydrogenase/reductase 3: DHRS3 (120319156); dehydrogenase/reductase SDR family member 4: 120305788; retinol dehydrogenase 8: RDH8 (120312194), 120315272; retinol dehydrogenase 10: RDH10; retinol dehydrogenase 12: 120300616.
* Retinol => Retinyl ester. Phosphatidylcholine + Retinol <=> 2-Acyl-sn-glycero-3-phosphocholine + Retinyl ester (R08387, EC 2.3.1.135). Catalysed by phosphatidylcholine-retinol O-acyltransferase: LRAT.
* Retinyl ester => 11-cis-Retinol. Retinyl ester + H2O <=> 11-cis-Retinol + Fatty acid (R08388, EC 3.1.1.64). Catalysed by retinoid isomerohydrolase / lutein isomerase: RPE65 (120301632).
* Retinol => all-trans-3,4-Didehydroretinol. Retinol + 2 Reduced adrenal ferredoxin + 2 H+ + Oxygen <=> all-trans-3,4-Didehydroretinol + 2 Oxidized adrenal ferredoxin + 2 H2O (R11952, EC 1.14.19.53). Catalysed by all-trans-retinol 3,4-desaturase: 120298276.
